# Carbohydrate metabolism > sucrose metabolism > biosynthesis

Organism: Solanum lycopersicum
Source: MapMan bin assignment (MapMan store resource 539)

Carbohydrate metabolism > sucrose metabolism > biosynthesis > cytosolic triose-phosphate isomerase (2):
LOC101253902, Solyc04g011510

Carbohydrate metabolism > sucrose metabolism > biosynthesis > cytosolic fructose-bisphosphate aldolase (3):
- FBA6 (fructose-bisphosphate aldolase)
- FBA7 (fructose-1,6-bisphosphate aldolase)
- FBA8 (fructose-bisphosphate aldolase)

Carbohydrate metabolism > sucrose metabolism > biosynthesis > cytosolic fructose-1,6-bisphosphatase (2):
- LOC101262700 (fructose-1,6-bisphosphatase, cytosolic)
- LOC101266629 (fructose-1,6-bisphosphatase, cytosolic)

Carbohydrate metabolism > sucrose metabolism > biosynthesis > cytosolic phosphoglucose isomerase (1):
GPI

Carbohydrate metabolism > sucrose metabolism > biosynthesis > cytosolic phosphoglucomutase (1):
LOC101267885

Carbohydrate metabolism > sucrose metabolism > biosynthesis > cytosolic UDP-glucose pyrophosphorylase (3):
- LOC101248935 (UTP--glucose-1-phosphate uridylyltransferase)
- LOC101250892 (UTP--glucose-1-phosphate uridylyltransferase-like)
- LOC101263844 (RPS2 and Glyco-transfer-GTA type domain-containing protein)

Carbohydrate metabolism > sucrose metabolism > biosynthesis > sucrose-phosphate synthase (4):
- Solyc11g045110
- LOC101055573 (sucrose-phosphate synthase B)
- LOC101055611 (sucrose-phosphate synthase A2)
- sps (sucrose-phosphate synthase)

Carbohydrate metabolism > sucrose metabolism > biosynthesis > sucrose-phosphate phosphatase (2):
LOC778279, LOC543710

Identifier: 3.1.2
Parent bin: Carbohydrate metabolism > sucrose metabolism
Child terms with annotated genes: Carbohydrate metabolism > sucrose metabolism > biosynthesis > cytosolic triose-phosphate isomerase (2); Carbohydrate metabolism > sucrose metabolism > biosynthesis > cytosolic fructose-bisphosphate aldolase (3); Carbohydrate metabolism > sucrose metabolism > biosynthesis > cytosolic fructose-1,6-bisphosphatase (2); Carbohydrate metabolism > sucrose metabolism > biosynthesis > cytosolic phosphoglucose isomerase (1); Carbohydrate metabolism > sucrose metabolism > biosynthesis > cytosolic phosphoglucomutase (1); Carbohydrate metabolism > sucrose metabolism > biosynthesis > cytosolic UDP-glucose pyrophosphorylase (3); Carbohydrate metabolism > sucrose metabolism > biosynthesis > sucrose-phosphate synthase (4); Carbohydrate metabolism > sucrose metabolism > biosynthesis > sucrose-phosphate phosphatase (2)
